A KEGG organism pathway
Organism: Pantoea ananatis PA13 (Prokaryotes > Bacteria > Enterobacteria > Pantoea)
Genes are placed on KEGG's reference pathway by orthology. The organism may not use every step.

Reaction sequence 1
(1) 5-(2-Hydroxyethyl)-4-methylthiazole => 4-Methyl-5-(2-phosphooxyethyl)thiazole. ATP + 5-(2-Hydroxyethyl)-4-methylthiazole <=> ADP + 4-Methyl-5-(2-phosphooxyethyl)thiazole (R04448, EC 2.7.1.50). Catalysed by hydroxyethylthiazole kinase: PAGR_g1503.
(2) New starting compound: 4-Amino-5-hydroxymethyl-2-methylpyrimidine => 4-Amino-2-methyl-5-(phosphooxymethyl)pyrimidine. ATP + 4-Amino-5-hydroxymethyl-2-methylpyrimidine <=> ADP + 4-Amino-2-methyl-5-(phosphooxymethyl)pyrimidine (R03471, EC 2.7.1.49). Catalysed by hydroxymethylpyrimidine/phosphomethylpyrimidine kinase: PAGR_g1504.
(3) 4-Amino-2-methyl-5-(phosphooxymethyl)pyrimidine => 4-Amino-5-hydroxymethyl-2-methylpyrimidine diphosphate. ATP + 4-Amino-2-methyl-5-(phosphooxymethyl)pyrimidine <=> ADP + 4-Amino-5-hydroxymethyl-2-methylpyrimidine diphosphate (R04509, EC 2.7.4.7). Catalysed by hydroxymethylpyrimidine/phosphomethylpyrimidine kinase: PAGR_g1504.
(4) 4-Amino-5-hydroxymethyl-2-methylpyrimidine diphosphate + 4-Methyl-5-(2-phosphooxyethyl)thiazole => Thiamin monophosphate. 4-Amino-5-hydroxymethyl-2-methylpyrimidine diphosphate + 4-Methyl-5-(2-phosphooxyethyl)thiazole <=> Diphosphate + Thiamin monophosphate (R03223, EC 2.5.1.3). Catalysed by thiamine-phosphate pyrophosphorylase: PAGR_g4058.

Reaction sequence 2 (genes listed for only part of it)
(1) Sulfur-carrier protein => Adenylyl-[sulfur-carrier protein]. Reaction R07459. No gene is listed for this step.
(2) Adenylyl-[sulfur-carrier protein] => Thiocarboxy-[sulfur-carrier protein]. [Enzyme]-S-sulfanylcysteine + Adenylyl-[sulfur-carrier protein] + Reduced acceptor <=> AMP + Thiocarboxy-[sulfur-carrier protein] + [Enzyme]-cysteine + Acceptor (R07461, EC 2.8.1.4). Catalysed by tRNA uracil 4-sulfurtransferase: PAGR_g3227.
(3) New starting compound: Glycine => Iminoglycine. Glycine + Oxygen <=> Iminoglycine + Hydrogen peroxide (R07463, EC 1.4.3.19). Catalysed by glycine oxidase: PAGR_p242.
(4) 1-Deoxy-D-xylulose 5-phosphate + Iminoglycine + Thiocarboxy-[sulfur-carrier protein] => 2-[(2R,5Z)-2-Carboxy-4-methylthiazol-5(2H)-ylidene]ethyl phosphate. 1-Deoxy-D-xylulose 5-phosphate + Iminoglycine + Thiocarboxy-[sulfur-carrier protein] <=> 2-[(2R,5Z)-2-Carboxy-4-methylthiazol-5(2H)-ylidene]ethyl phosphate + Sulfur-carrier protein + 2 H2O (R10247, EC 2.8.1.10). Catalysed by thiazole synthase: PAGR_p240.
(5) 2-[(2R,5Z)-2-Carboxy-4-methylthiazol-5(2H)-ylidene]ethyl phosphate => 2-(2-Carboxy-4-methylthiazol-5-yl)ethyl phosphate. Reaction R09977. No gene is listed for this step.
(6) New starting compound: Aminoimidazole ribotide => 4-Amino-2-methyl-5-(phosphooxymethyl)pyrimidine. Aminoimidazole ribotide + S-Adenosyl-L-methionine <=> 4-Amino-2-methyl-5-(phosphooxymethyl)pyrimidine + 5'-Deoxyadenosine + L-Methionine + Formate + CO (R03472, EC 4.1.99.17). Catalysed by phosphomethylpyrimidine synthase: PAGR_g4057.
(7) 4-Amino-2-methyl-5-(phosphooxymethyl)pyrimidine => 4-Amino-5-hydroxymethyl-2-methylpyrimidine diphosphate. Reaction R04509 (PAGR_g1504), as in step 3 of reaction sequence 1.
(8) 4-Amino-5-hydroxymethyl-2-methylpyrimidine diphosphate + 2-(2-Carboxy-4-methylthiazol-5-yl)ethyl phosphate => Thiamin monophosphate. 4-Amino-5-hydroxymethyl-2-methylpyrimidine diphosphate + 2-(2-Carboxy-4-methylthiazol-5-yl)ethyl phosphate <=> Thiamin monophosphate + Diphosphate + CO2 (R10712, EC 2.5.1.3). Catalysed by thiamine-phosphate pyrophosphorylase: PAGR_g4058.
(9) Thiamin monophosphate => Thiamin diphosphate. ATP + Thiamin monophosphate <=> ADP + Thiamin diphosphate (R00617, EC 2.7.4.16). Catalysed by thiamine-monophosphate kinase: PAGR_g3233.

Further reactions
  Thiamin monophosphate => Thiamine. Thiamin monophosphate + H2O <=> Thiamine + Orthophosphate (R02135, EC 3.1.3.1, 3.1.3.100). Catalysed by alkaline phosphatase: PAGR_g2201; ribosome biogenesis GTPase / thiamine phosphate phosphatase: PAGR_g0488.
  Thiamin diphosphate => Thiamin monophosphate. Thiamin diphosphate + H2O <=> Thiamin monophosphate + Orthophosphate (R00615, EC 3.6.1.-). Catalysed by ribosome biogenesis GTPase / thiamine phosphate phosphatase: PAGR_g0488.
  Thiamin diphosphate => Thiamin triphosphate. Thiamin diphosphate + ADP <=> Thiamin triphosphate + AMP (R11319, EC 2.7.4.3). Catalysed by adenylate kinase: PAGR_g3174.
  Thiamine => Thiamin monophosphate. ATP + Thiamine <=> ADP + Thiamin monophosphate (R02134, EC 2.7.1.89). Catalysed by thiamine kinase: PAGR_g2650.
  D-Glyceraldehyde 3-phosphate + Pyruvate => 1-Deoxy-D-xylulose 5-phosphate. Pyruvate + D-Glyceraldehyde 3-phosphate <=> 1-Deoxy-D-xylulose 5-phosphate + CO2 (R05636, EC 2.2.1.7). Catalysed by 1-deoxy-D-xylulose-5-phosphate synthase: PAGR_g3230.
  [Enzyme]-cysteine + L-Cysteine => [Enzyme]-S-sulfanylcysteine. [Enzyme]-cysteine + L-Cysteine <=> [Enzyme]-S-sulfanylcysteine + L-Alanine (R07460, EC 2.8.1.7). Catalysed by cysteine desulfurase: PAGR_g1158.

Compounds on the reference map, across all species
NAD+; Pyridoxal phosphate; Pyruvate; Glycine; Thiamin diphosphate; L-Tyrosine; L-Cysteine; D-Glyceraldehyde 3-phosphate; Thiamine; Thiamin monophosphate; 4-Amino-5-hydroxymethyl-2-methylpyrimidine; Thiamine acetic acid; Thiamin triphosphate; Aminoimidazole ribotide; 5-(2-Hydroxyethyl)-4-methylthiazole; 4-Methyl-5-(2-phosphooxyethyl)thiazole; 4-Amino-2-methyl-5-(phosphooxymethyl)pyrimidine; 4-Amino-5-hydroxymethyl-2-methylpyrimidine diphosphate; Thiamine aldehyde; 1-Deoxy-D-xylulose 5-phosphate; Iminoglycine; Sulfur-carrier protein; [Enzyme]-cysteine; [Enzyme]-S-sulfanylcysteine; Adenylyl-[sulfur-carrier protein]; Thiocarboxy-[sulfur-carrier protein]; N-Formyl-4-amino-5-aminomethyl-2-methylpyrimidine; 2-[(2R,5Z)-2-Carboxy-4-methylthiazol-5(2H)-ylidene]ethyl phosphate; 2-(2-Carboxy-4-methylthiazol-5-yl)ethyl phosphate; 4-Amino-5-aminomethyl-2-methylpyrimidine; ADP-5-ethyl-4-methylthiazole-2-carboxylate

This pathway is Thiamine metabolism - Pantoea ananatis PA13.
KEGG pathway paq00730
Class: Metabolism > Metabolism of cofactors and vitamins

Modules complete in this genome
  Thiamine salvage pathway, HMP/HET => TMP (M00899)

Related pathways
  Glycolysis / Gluconeogenesis; Purine metabolism; Glycine, serine and threonine metabolism; Cysteine and methionine metabolism; Phenylalanine, tyrosine and tryptophan biosynthesis; Vitamin B6 metabolism
